Organism: Lolium perenne
Source: MapMan bin assignment (PLAZA 5.0)

Genes assigned to this bin (1):
- V3.Lp_chr4_0G8956

MapMan bin: RNA biosynthesis > DNA-dependent RNA polymerase (Pol) complexes > Pol II catalytic components > subunit 2
Identifier: 15.1.2.2
Parent bin: RNA biosynthesis > DNA-dependent RNA polymerase (Pol) complexes > Pol II catalytic components
